Gut microbiome atlas model msp_1421: Glutathione metabolism
Organism: unclassified Holdemanella (metagenomic species pangenome msp_1421)
5 reactions.
The model file names no subsystems; reactions are grouped by the subsystem or pathway that their identifiers have in BiGG, VMH, KEGG or MetaCyc, so a group may be only a fragment of its pathway.

reaction | equation | compartment | EC | gene rule | PMID
rxn00198: Isocitrate:NADP+ oxidoreductase (decarboxylating) | NADP + Isocitrate → NADPH + CO2 + 2-Oxoglutarate | cytosol | 1.1.1.42 | - | -
rxn00350: glutathione hydralase (periplasmic) | H2O + GSH ⇌ L-Glutamate + Cys-Gly | cytosol | 2.3.2.2, 3.4.11.4 | - | -
rxn00650: membrane alanyl aminopeptidase | H2O + Cys-Gly ⇌ Glycine + L-Cysteine | cytosol | 3.4.11.2, 3.4.11.1, 3.4.11.23, 3.4.13.3 | - | -
rxn01981: (5-L-Glutamyl)-L-amino-acid 5-glutamyltransferase (cyclizing) | gamma-Glutamylcysteine → L-Cysteine + 5-Oxoproline | cytosol | 2.3.2.4 | - | -
rxn06472: (5-L-Glutamyl)-L-amino-acid 5-glutamyltransferase (cyclizing) | (5-L-Glutamyl)-L-amino acid → 5-Oxoproline + L-Amino acid | cytosol | 2.3.2.4 | - | -